Pathway: Methane metabolism - Phoxinus phoxinus (Eurasian minnow)
KEGG pathway pphx00680
Organism: Phoxinus phoxinus (Eurasian minnow)
The steps and any description are KEGG's general ones. This genome's genes are matched to them by orthology.
Only part of this genome's gene assignments is listed here.
Class: Metabolism > Energy metabolism

Methane is metabolized principally by methanotrophs and methanogens in the global carbon cycle. Methanotrophs consume methane as the only source of carbon, while methanogens produce methane as a metabolic byproduct. Methylotrophs, which are microorganisms that can obtain energy for growth by oxidizing one-carbon compounds, such as methanol and methane, are situated between methanotrophs and methanogens. Methanogens can obtain energy for growth by converting a limited number of substrates to methane under anaerobic conditions. Three types of methanogenic pathways are known: CO2 to methane, methanol to methane, and acetate to methane. Methanogens use 2-mercaptoethanesulfonate (CoM; coenzyme M) as the terminal methyl carrier in methanogenesis and have four enzymes for CoM biosynthesis. Coenzyme B-Coenzyme M heterodisulfide reductase (Hdr), requiring for the final reaction steps of methanogenic pathway, is divided into two types: cytoplasmic HdrABC in most methanogens and membrane-bound HdrED in Methanosarcina species. In methanotrophs and methyltrophs methane is oxidized to form formaldehyde, which is at the diverging point for further oxidation to CO2 for energy source and assimilation for biosynthesis. There are three pathways that convert formaldehyde to C2 or C3 compounds: serine pathway, ribulose monophosphate pathway, and xylulose monophosphate pathway. The first two pathways are found in prokaryotes and the third is found in yeast. As a special case of methylotrophs, various amines can be used as carbon sources in trimethylamine metabolism.

Reactions
Acetate <=> Acetyl-CoA. ATP + Acetate + CoA <=> AMP + Diphosphate + Acetyl-CoA (R00235, EC 6.2.1.1). Catalysed by acetyl-CoA synthetase: acss2 (306985812), acss2l (306998636), acss1 (307009194).
Glycerone => Glycerone phosphate. ATP + Glycerone <=> ADP + Glycerone phosphate (R01011, EC 2.7.1.29). Catalysed by triose/dihydroxyacetone kinase / FAD-AMP lyase (cyclizing): tkfc (306989978).
O-Phospho-L-serine => L-Serine. O-Phospho-L-serine + H2O <=> L-Serine + Orthophosphate (R00582, EC 3.1.3.3). Catalysed by phosphoserine phosphatase: psph (306996497).
2-Phospho-D-glycerate <=> 3-Phospho-D-glycerate (R01518, EC 5.4.2.11). Catalysed by 2,3-bisphosphoglycerate-dependent phosphoglycerate mutase: pgam2 (306984614), pgam1b (307000609), pgam1a (307010846).
